DUMP biosynthesis in Corynebacterium phocae

Class: Pyrimidine metabolism. Proteins placed by automatic annotation (unreviewed entries).

Sub-pathway: dUMP from dCTP
Step 1 of 1: dCTP deaminase (dUMP-forming) (EC 3.5.4.30). Genes: dcd (CPHO_11195, A0A1L7D734)
  dCTP + 2 H2O = dUMP + NH4(+) + diphosphate [RHEA:19205]

Sub-pathway: dUMP from dCTP (dUTP route)
Step 2 of 2: dUTP diphosphatase (EC 3.6.1.23). Genes: dut (CPHO_05285, A0A1L7D394)
  dUTP + H2O = dUMP + diphosphate + H(+) [RHEA:10248]
